Toluene degradation - Dyella jiangningensis
KEGG pathway dji00623
Organism: Dyella jiangningensis (Prokaryotes > Bacteria > other Gammaproteobacteria > Dyella)
Projected from a reference pathway through KEGG orthologs, so not all of it need apply to this organism.
Class: Metabolism > Xenobiotics biodegradation and metabolism

## Reactions
- 3-Chloro-2-methyldienelactone => 3-Chloro-2-methylmaleylacetate. 3-Chloro-2-methyldienelactone + H2O <=> 3-Chloro-2-methylmaleylacetate (R09220, EC 3.1.1.45). Catalysed by carboxymethylenebutenolidase: CH75_11995.
- 2-Chloro-5-methyl-cis-dienelactone => 2-Chloro-5-methylmaleylacetate. 2-Chloro-5-methyl-cis-dienelactone + H2O <=> 2-Chloro-5-methylmaleylacetate (R09222, EC 3.1.1.45). Catalysed by carboxymethylenebutenolidase: CH75_11995.
